Organism: Zoysia japonica ssp. nagirizaki
Source: MapMan bin assignment (PLAZA 5.0)

Alcohol dehydrogenase (2):
Zjn_sc00024.1.g00160.1.sm.mkhc Zjn_sc00180.1.g00150.1.sm.mkhc

Aldehyde dehydrogenase (1):
Zjn_sc00007.1.g05950.1.sm.mkhc

MapMan bin: Carbohydrate metabolism > fermentation > acetic acid biosynthesis
Identifier: 3.11.1
Parent bin: Carbohydrate metabolism > fermentation
Child terms with annotated genes: Carbohydrate metabolism > fermentation > acetic acid biosynthesis > alcohol dehydrogenase (ADH) (2); Carbohydrate metabolism > fermentation > acetic acid biosynthesis > aldehyde dehydrogenase (ALDH2B) (1)
